MapMan bin: Cellular respiration > glycolysis > cytosolic glycolysis > phosphoglycerate mutase
Species: Fragaria vesca
Database: MapMan bin assignment (PLAZA 5.0)
Identifier: 2.1.1.6
Parent bin: Cellular respiration > glycolysis > cytosolic glycolysis

Genes assigned to this bin (3):
- FvH4_5g02950
- FvH4_6g05240
- FvH4_5g02940
